Transport, extracellular in Demetria terragena DSM 11295
Subsystem of EMBL GEMs Demetria terragena DSM 11295, a genome-scale metabolic model of Demetria terragena DSM 11295. It holds 41 reactions and 28 genes.
The model file names no subsystems; reactions are grouped by the subsystem or pathway that their identifiers have in BiGG, VMH, KEGG or MetaCyc, so a group may be only a fragment of its pathway.

reaction | equation | compartment | EC | gene rule | PMID
ABUTt2r: 4 aminobutyrate reversible transport in via proton symport | 4-Aminobutanoate [extracellular space] + H+ [extracellular space] <-> 4-Aminobutanoate [cytosol] + H+ [cytosol] | several | - | WP_018157339.1 | -
ACALDt: Acetaldehyde reversible transport | Acetaldehyde [extracellular space] <-> Acetaldehyde [cytosol] | several | - | none (spontaneous) | -
ACNAMt2: N-acetylneuraminate proton symport | N-Acetylneuraminate [extracellular space] + H+ [extracellular space] -> N-Acetylneuraminate [cytosol] + H+ [cytosol] | several | - | WP_018155429.1 | -
AKGt2r: 2 oxoglutarate reversible transport via symport | 2-Oxoglutarate [extracellular space] + H+ [extracellular space] <-> 2-Oxoglutarate [cytosol] + H+ [cytosol] | several | - | WP_018157984.1 | -
ALAt2r: L alanine reversible transport via proton symport | L-Alanine [extracellular space] + H+ [extracellular space] <-> L-Alanine [cytosol] + H+ [cytosol] | several | - | WP_018157964.1 | -
ALAt4: Alanine-Sodium symporter | L-Alanine [extracellular space] + Sodium [extracellular space] -> L-Alanine [cytosol] + Sodium [cytosol] | several | - | WP_018157648.1 | -
ARGt5r: ARGtiDF | L-Arginine [extracellular space] <-> L-Arginine [cytosol] | several | - | WP_018157491.1 | -
BZt: Benzoate transport (diffusion) | Benzoate [extracellular space] <-> Benzoate [cytosol] | several | - | none (spontaneous) | -
CHLt2: Choline transport via proton symport | Choline [extracellular space] + H+ [extracellular space] <-> Choline [cytosol] + H+ [cytosol] | several | - | WP_018155106.1 | -
CO2t: CO2 transporter via diffusion | CO2 [extracellular space] <-> CO2 [cytosol] | several | - | none (spontaneous) | -
DADNt2: Deoxyadenosine transport in via proton symport | Deoxyadenosine [extracellular space] + H+ [extracellular space] -> Deoxyadenosine [cytosol] + H+ [cytosol] | several | - | WP_018157533.1 | -
D_LACt2: D lactate transport via proton symport | H+ [extracellular space] + D-Lactate [extracellular space] <-> H+ [cytosol] + D-Lactate [cytosol] | several | - | WP_018156396.1 | -
ETHAt: Ethanolamine transport via diffusion  extracellular | Ethanolamine [extracellular space] <-> Ethanolamine [cytosol] | several | - | - | -
FUCt: L-fucose transport via proton symport | L-Fucose [extracellular space] + H+ [extracellular space] <-> L-Fucose [cytosol] + H+ [cytosol] | several | - | WP_018156994.1 | -
GLYALDt: Glyceraldehyde facilitated diffusion | D-Glyceraldehyde [extracellular space] <-> D-Glyceraldehyde [cytosol] | several | - | WP_026181318.1 | -
GLYCLTt2r: Glycolate transport via proton symport, reversible | Glycolate [extracellular space] + H+ [extracellular space] <-> Glycolate [cytosol] + H+ [cytosol] | several | - | WP_018156396.1 | -
GLYCt: Glycerol transport via channel | Glycerol [cytosol] <-> Glycerol [extracellular space] | several | - | WP_026181318.1 | -
GSNt2: Guanosine transport in via proton symport | Guanosine [extracellular space] + H+ [extracellular space] -> Guanosine [cytosol] + H+ [cytosol] | several | - | WP_018157533.1 | -
GUAt2r: Guanine reversible transport via proton symport | Guanine [extracellular space] + H+ [extracellular space] -> Guanine [cytosol] + H+ [cytosol] | several | - | WP_018157034.1 | -
H2Ot: H2O transport via diffusion | H2O [extracellular space] <-> H2O [cytosol] | several | - | none (spontaneous) | -
H2St | Hydrogen sulfide [extracellular space] <-> Hydrogen sulfide [cytosol] | several | - | none (spontaneous) | -
HXANt2r: Hypoxanthine reversible transport via proton symport | H+ [extracellular space] + Hypoxanthine [extracellular space] -> H+ [cytosol] + Hypoxanthine [cytosol] | several | - | WP_018157034.1 | -
IDONt2r: L-idonate transport via proton symport, reversible | H+ [extracellular space] + L-Idonate [extracellular space] <-> H+ [cytosol] + L-Idonate [cytosol] | several | 3.6.3 | WP_018155496.1 | -
Kt2r: Potassium reversible transport  via proton symport | H+ [extracellular space] + Potassium [extracellular space] -> H+ [cytosol] + Potassium [cytosol] | several | - | WP_018154976.1 or WP_018157300.1 or (WP_018154976.1 and WP_018154978.1) | -
L_LACt2r: L lactate reversible transport via proton symport | H+ [extracellular space] + L-Lactate [extracellular space] <-> H+ [cytosol] + L-Lactate [cytosol] | several | - | WP_018156396.1 | -
LYSt5r: LYStiDF | L-Lysine [extracellular space] <-> L-Lysine [cytosol] | several | - | WP_018157491.1 | -
NAt3_1: Sodium proton antiporter  HNA is 11 | Sodium [cytosol] + H+ [extracellular space] -> H+ [cytosol] + Sodium [extracellular space] | several | - | WP_018155283.1 or WP_018158219.1 or WP_018158220.1 or WP_018158221.1 or WP_026181368.1 | -
NAt3_15: Sodium proton antiporter (H:NA is 1.5) | 2 Sodium [cytosol] + 3 H+ [extracellular space] -> 3 H+ [cytosol] + 2 Sodium [extracellular space] | several | - | WP_026181319.1 | -
NH4t: Ammonia reversible transport | Ammonium [extracellular space] <-> Ammonium [cytosol] | several | - | WP_051080126.1 (can also be spontaneous) | -
O2t: O2 transport  diffusion | O2 [extracellular space] <-> O2 [cytosol] | several | - | none (spontaneous) | -
ORNt: Ornithine transport via diffusion | Ornithine [extracellular space] <-> Ornithine [cytosol] | several | - | WP_018157491.1 | -
PIt2r: Phosphate reversible transport via symport | H+ [extracellular space] + Phosphate [extracellular space] <-> H+ [cytosol] + Phosphate [cytosol] | several | - | WP_018155036.1 | -
PNTOt2: Pantothenate reversible transport via proton symport | H+ [extracellular space] + (R)-Pantothenate [extracellular space] <-> H+ [cytosol] + (R)-Pantothenate [cytosol] | several | - | WP_018157203.1 | -
PNTOt4: Pantothenate sodium symporter | Sodium [extracellular space] + (R)-Pantothenate [extracellular space] <-> Sodium [cytosol] + (R)-Pantothenate [cytosol] | several | - | WP_018158142.1 | -
PROt2r: L proline reversible transport via proton symport | H+ [extracellular space] + L-Proline [extracellular space] <-> H+ [cytosol] + L-Proline [cytosol] | several | - | WP_018155429.1 or WP_018156653.1 | -
PROt4: Na+/Proline-L symporter | Sodium [extracellular space] + L-Proline [extracellular space] -> Sodium [cytosol] + L-Proline [cytosol] | several | - | WP_018158142.1 | -
PYDXNtr: Pyridoxine transport via diffusion | Pyridoxine [extracellular space] <-> Pyridoxine [cytosol] | several | - | - | -
SPMDt3: Spermidine transport out via proton antiport | Spermidine [cytosol] + H+ [extracellular space] -> H+ [cytosol] + Spermidine [extracellular space] | several | - | WP_018157598.1 | -
THMt2: Thiamine transport in via proton symport | H+ [extracellular space] + Thiamin [extracellular space] -> H+ [cytosol] + Thiamin [cytosol] | several | - | - | -
UREAt: Urea transport via facilitate diffusion | Urea [extracellular space] <-> Urea [cytosol] | several | - | WP_026181318.1 | -
XTSNt2: Xanthosine transport in via proton symport | H+ [extracellular space] + Xanthosine [extracellular space] <-> H+ [cytosol] + Xanthosine [cytosol] | several | - | WP_018157533.1 | -